Acetyl-CoA biosynthesis in Candidatus Protofrankia californiensis

Class: Metabolic intermediate biosynthesis. Proteins placed by automatic annotation (unreviewed entries).

Sub-pathway: acetyl-CoA from acetate
Step 1 of 2: acetate kinase (EC 2.7.2.1). Genes: ackA (FDG2_5340, A0A1C3PCH3)
  acetate + ATP = acetyl phosphate + ADP [RHEA:11352]
